Organism: Gossypium hirsutum
Source: MapMan bin assignment (PLAZA 5.0)

Genes assigned to this bin (2):
- Gohir.A01G213500
- Gohir.D01G202200

MapMan bin: Protein biosynthesis > ribosome biogenesis > large ribosomal subunit (LSU) > LSU processome > pre-60S ribosomal subunit nuclear export > export factor (Bud20)
Identifier: 17.1.2.2.2.3
Parent bin: Protein biosynthesis > ribosome biogenesis > large ribosomal subunit (LSU) > LSU processome > pre-60S ribosomal subunit nuclear export
